Non-phosphorylated Entner-Doudoroff pathway in Marivivens JLT3646

Genome GCF_001908835.1 (Alphaproteobacteria); 8 of 11 orthologous groups present.

- Gld, Glucose 1-dehydrogenase (COG2303; EC 1.1.5.9): BSK21_RS06435 (WP_067544969.1, 554 aa), BSK21_RS08425 (WP_074038998.1, 552 aa)
- Gnl, Gluconolactonase (COG3386; EC 3.1.1.17): BSK21_RS10810 (WP_067551579.1, 280 aa)
- GntF, Gluconate kinase (COG1070; EC 2.7.1.12): BSK21_RS09130 (WP_067546402.1, 479 aa), BSK21_RS15645 (WP_067546700.1, 518 aa)
- Gad, Gluconate dehydratase (COG4948; EC 4.2.1.39): BSK21_RS00615 (WP_231014192.1, 384 aa), BSK21_RS09365 (WP_067548455.1, 367 aa), BSK21_RS10305 (WP_067551328.1, 409 aa), BSK21_RS10860 (WP_067551608.1, 382 aa)
- CutA, Glyceraldehyde dehydrogenase large chain (COG1529; EC 1.2.99.8): BSK21_RS04440 (WP_067549344.1, 740 aa), BSK21_RS13710 (WP_067552654.1, 787 aa), BSK21_RS15135 (WP_067546979.1, 805 aa)
- CutB, Glyceraldehyde dehydrogenase medium chain (COG1319; EC 1.2.99.8): BSK21_RS13705 (WP_067552657.1, 261 aa), BSK21_RS15145 (WP_067546976.1, 284 aa)
- CutC, Glyceraldehyde dehydrogenase small chain (COG2080; EC 1.2.99.8): BSK21_RS04445 (WP_067549341.1, 154 aa), BSK21_RS13715 (WP_067552651.1, 161 aa), BSK21_RS15140 (WP_074039080.1, 164 aa)
- GckA, Glycerate 2-kinase (COG2379; EC 2.7.1.165): BSK21_RS08135 (WP_067545866.1, 397 aa)
Not found in this genome: Gdh (COG1063), GntK (COG3265), GarK (COG1929)
